Carnitine biosynthesis in Pseudomonas bijieensis

Class: Amine and polyamine biosynthesis. Proteins placed by automatic annotation (unreviewed entries).

Other members. Genes: GN234_20605 (A0A6N1CRR0)
